L-phenylalanine biosynthesis in Plenodomus tracheiphilus IPT5

Class: Amino-acid biosynthesis. Proteins placed by automatic annotation (unreviewed entries).

Sub-pathway: phenylpyruvate from prephenate
Step 1 of 1: prephenate dehydratase (EC 4.2.1.51). Genes: T440DRAFT_557582 (A0A6A7AVH0)
  prephenate + H(+) = 3-phenylpyruvate + CO2 + H2O [RHEA:21648]
